Organism: Vigna angularis

Inferred computationally, by protein orthology, from the curated rice pathway; names of forms and residue numbers follow that pathway's proteins.

Steps in order:

(1) Mannokinase
Man + ATP => Man6P + ADP
Location: cytosol
Catalyst: Homologues of hexokinase 3 (LOC_OS01G71320), mannokinase activity (EC 2.7.1.7)
Where:
  Man = D-mannopyranose
  Man6P = D-mannopyranose 6-phosphate(2-)
  Homologues of hexokinase 3 (LOC_OS01G71320) = any of LOC108340708, LOC108320825
Next: step 3, step 2
Leads on, in another pathway, to: mannose-6-phosphate->fructose-6-phosphate

(2) Conversion of F6P to M6P
Fru(6)P => Man6P
Location: cytosol
Catalyst: LR48_Vigan549s006200, mannose-6-phosphate isomerase activity (EC 5.3.1.8)
Where:
  Fru(6)P = beta-D-fructofuranose 6-phosphate(2-)
Follows, from another pathway: Conversion of G6P to F6P
Next: step 3

(3) Conversion of M6P to M1P
Man6P => alpha-D-mannose 1-phosphate
Location: cytosol
Catalyst: LR48_Vigan03g052500, phosphomannomutase activity (EC 5.4.2.8)
Leads on, in another pathway, to: Conversion of M1P to GDP-mannose

Participating genes (4): LOC108320825, LOC108340708, LR48_Vigan03g052500, LR48_Vigan549s006200

Pathway: GDP-mannose metabolism
Plant Reactome R-VAN-1119628

Parent pathway: Carbohydrate metabolism